AGORA2 Megasphaera micronuciformis F0359: CoA synthesis
Organism: Megasphaera micronuciformis F0359
8 reactions and 7 genes.
Reactions are grouped by the subsystem they have in other AGORA2 strains.

1. acyl-carrier protein synthase (ACPS1), EC 2.7.8.7
   apoprotein + CoA → acyl carrier protein + H+ + adenosine 3,5-bismonophosphate(4-)  (cytoplasm)
   Genes: HMPREF9429_RS05970

2. 2 dehydropantoate 2 reductase (DPRr), EC 1.1.1.169
   2-Dehydropantoate + H+ + NADPH ⇌ NADP+ + (R)-Pantoate  (cytoplasm)
   Genes: HMPREF9429_RS06145 or HMPREF9429_RS04545

3. Pantothenate Kinase (PNTK), EC 2.7.1.33
   ATP + (R)-Pantothenate → D-4-Phosphopantothenate + ADP + H+  (cytoplasm)
   Genes: HMPREF9429_RS04370

4. Phosphopantothenate-Cysteine Ligase (PPNCL3), EC 6.3.2.-, 6.3.2.5
   D-4-Phosphopantothenate + ATP + L-cysteine → N-((R)-4-Phosphopantothenoyl)-L-cysteine + AMP + H+ + Diphosphate  (cytoplasm)
   Genes: HMPREF9429_RS06610

5. Phosphopantothenoylcysteine Decarboxylase (PPCDC), EC 4.1.1.36
   N-((R)-4-Phosphopantothenoyl)-L-cysteine + H+ → CO2 + Pantetheine 4-phosphate  (cytoplasm)
   Genes: HMPREF9429_RS06610 and HMPREF9429_RS06610

6. Phosphopantetheine Adenylyltransferase (Ec 2.7.7.3) (PTPAT)
   ATP + H+ + Pantetheine 4-phosphate → Dephospho-CoA + Diphosphate  (cytoplasm)
   Genes: HMPREF9429_RS07765

7. Dephospho Coenzyme A Kinase (DPCOAK), EC 2.7.1.24
   ATP + Dephospho-CoA → ADP + CoA + H+  (cytoplasm)
   Genes: HMPREF9429_RS04770

8. (R)-4-Phosphopantothenate:L-Cysteine Ligase Ec:6.3.2.5 (r0671)
   D-4-Phosphopantothenate + CTP + L-cysteine → N-((R)-4-Phosphopantothenoyl)-L-cysteine + CMP + H+ + Diphosphate  (cytoplasm)
   Genes: HMPREF9429_RS06610

Genes: HMPREF9429_RS05970, HMPREF9429_RS04770, HMPREF9429_RS06145, HMPREF9429_RS04545, HMPREF9429_RS04370, HMPREF9429_RS06610, HMPREF9429_RS07765